L-kynurenine degradation in Letharia lupina

Class: Amino-acid degradation. Proteins placed by automatic annotation (unreviewed entries).

Sub-pathway: L-alanine and anthranilate from L-kynurenine
Step 1 of 1: kynureninase (EC 3.7.1.3). Genes: BNA5 (HO133_001761, A0A8H6FBI7)
  3-hydroxy-L-kynurenine + H2O = 3-hydroxyanthranilate + L-alanine + H(+) [RHEA:25143]
  L-kynurenine + H2O = anthranilate + L-alanine + H(+) [RHEA:16813]
